Gut microbiome atlas model msp_0670: Methane metabolism
Organism: unclassified Oscillibacter (metagenomic species pangenome msp_0670)
3 reactions.
The model file names no subsystems; reactions are grouped by the subsystem or pathway that their identifiers have in BiGG, VMH, KEGG or MetaCyc, so a group may be only a fragment of its pathway.

1. ATP:D-fructose-6-phosphate 1-phosphotransferase, EC 2.7.1.11
   ATP + D-fructose-6-phosphate => ADP + D-fructose-1,6-bisphosphate  (cytosol)

2. D-Fructose-1,6-bisphosphate D-glyceraldehyde-3-phosphate-lyase, EC 4.1.2.13
   D-fructose-1,6-bisphosphate <=> Glycerone-phosphate + Glyceraldehyde3-phosphate  (cytosol)

3. carbon-monoxide,water:ferredoxin oxidoreductase, EC 1.2.7.4
   H2O + CO + Oxidizedferredoxin <=> CO2 + 3 H+ + Reducedferredoxin  (cytosol)